One subsystem of EMBL GEMs Segniliparus rugosus ATCC BAA 974, a genome-scale metabolic model of Segniliparus rugosus ATCC BAA 974: 7 reactions and 9 genes.
The model file names no subsystems; reactions are grouped by the subsystem or pathway that their identifiers have in BiGG, VMH, KEGG or MetaCyc, so a group may be only a fragment of its pathway.

- Formaldehyde + H2O + NAD+ → Formate + 2 H+ + NADH in the cytosol. Aldehyde dehydrogenase  formaldehyde  NAD (EC 1.2.1.46), encoded by WP_007471031.1 or WP_007472524.1.
- Mycothiol (reduced) + Bimane → 2 H+ + Bimane conjugated mycothiol (mtb) in the cytosol. BMNMSHS, no gene assigned.
- ATP + L-Cysteine + 1D-myo-inositol 2-deoxy-D-glucopyranoside → AMP + 2 H+ + Diphosphate + Cys-1D-myo-inositol 2-deoxy-D-glucopyranoside in the cytosol. Cys-1D-myo-inositol 2-deoxy-D-glucopyranoside synthase, encoded by WP_040585647.1.
- 2 H+ [cytosol] + Menaquinol 8 [cytosol] + 0.5 O2 [cytosol] → H2O [cytosol] + Menaquinone 8 [cytosol] + 2 H+ [extracellular space]. CYTBD2, encoded by WP_007468309.1 and WP_007468310.1 and WP_021030765.1 and WP_021030766.1.
- Formyl-CoA + H2O → CoA + Formate + H+ in the cytosol. Formyl coa hydrolase (EC 3.1.2.10), encoded by WP_007470940.1.
- NADP+ + 2 Mycothiol (reduced) ⇌ H+ + NADPH + Mycothiol (oxidized - dimer) in the cytosol. MYCTR, encoded by WP_007472238.1.
- Oxidized glutathione + 2 Mycothiol (reduced) ⇌ 2 Reduced glutathione + Mycothiol (oxidized - dimer) in the cytosol. MYCTR2, encoded by WP_007472238.1.

Genes: WP_007471031.1, WP_007472524.1, WP_040585647.1, WP_007468309.1, WP_007468310.1, WP_021030765.1, WP_021030766.1, WP_007470940.1, WP_007472238.1

Subsystem: Redox Metabolism